Nitrogen metabolism in Marinomonas polaris DSM 16579
Subsystem of EMBL GEMs Marinomonas polaris DSM 16579, a genome-scale metabolic model of Marinomonas polaris DSM 16579. It holds 12 reactions and 9 genes.
The model file names no subsystems; reactions are grouped by the subsystem or pathway that their identifiers have in BiGG, VMH, KEGG or MetaCyc, so a group may be only a fragment of its pathway.

1. 4-(2-Aminoethyl)-1,2-benzenediol:oxygen oxidoreductase(deaminating)(flavin-containing), EC 1.4.99.4
   Dopamine + H2O + O2 -> 3,4-Dihydroxyphenylacetaldehyde + Hydrogen peroxide + Ammonium  (periplasm)
   Genes: WP_072838255.1

2. Allantoinase, EC 3.5.2.5
   Allantoin + H2O -> Allantoate + H+  (cytosol)
   Genes: WP_072838785.1 or WP_072840795.1

3. Carbamate kinase, EC 2.7.2.2
   ATP + CO2 + Ammonium <-> ADP + Carbamoyl phosphate + 2 H+  (cytosol)
   Genes: WP_072842268.1

4. Cyanate aminohydrolase, EC 4.2.1.104
   Cyanate + 3 H+ + Bicarbonate -> 2 CO2 + Ammonium  (cytosol)
   Genes: WP_072840715.1

5. GLYCL 2, EC 2.1.2.10
   CO2 + 5,10-Methylenetetrahydrofolate + Nicotinamide adenine dinucleotide - reduced + Ammonium -> Glycine + Nicotinamide adenine dinucleotide + 5,6,7,8-Tetrahydrofolate  (cytosol)
   Genes: WP_072841662.1

6. Nitrate reductase (Menaquinol-8) (periplasm), EC 1.7.99.4
   Menaquinol 8 [cytosol] + Nitrate [periplasm] -> Menaquinone 8 [cytosol] + H2O [periplasm] + Nitrite [periplasm]

7. Nitric oxide dioxygenase, EC 1.14.12.17
   Nicotinamide adenine dinucleotide - reduced + 2 Nitric oxide + 2 O2 -> H+ + Nicotinamide adenine dinucleotide + 2 Nitrate  (cytosol)
   Genes: WP_072838688.1

8. Ferredoxin-nitrate reductase, EC 1.7.7.2
   2 H+ + Nitrate + 2 Reduced ferredoxin -> H2O + Nitrite + 2 Oxidized ferredoxin  (cytosol)
   Genes: WP_072839965.1

9. Nitric oxide dioxygenase, EC 1.14.12.17
   Nicotinamide adenine dinucleotide phosphate - reduced + 2 Nitric oxide + 2 O2 -> H+ + Nicotinamide adenine dinucleotide phosphate + 2 Nitrate  (cytosol)
   Genes: WP_072838688.1

10. Phenethylamine oxidase, EC 1.4.3.6
   H2O + O2 + Phenethylamine -> Hydrogen peroxide + Ammonium + Phenylacetaldehyde  (periplasm)
   Genes: WP_072838255.1

11. Tyramine:oxygen oxidoreductase(deaminating)(flavin-containing) (periplasm), EC 1.4.99.4
   H2O + O2 + Tyramine -> 4-Hydroxyphenylacetaldehyde + Hydrogen peroxide + Ammonium  (periplasm)
   Genes: WP_072838255.1

12. Ureidoglycolate hydrolase, EC 3.5.3.19
   2 H+ + H2O + (-)-Ureidoglycolate -> CO2 + Glyoxylate + 2 Ammonium  (cytosol)
   Genes: WP_072838775.1